Predicted complex ARHGAP31-CNTN2-FBXO10
Organism: Homo sapiens
Complex Portal accession: CPX-20730

Components:
CNTN2 (Contactin-2, UniProt Q02246)
ARHGAP31 (Rho GTPase-activating protein 31, UniProt Q2M1Z3)
FBXO10 (F-box only protein 10, UniProt Q9UK96)

hu.MAP: huMAP3_12496.1
Evidence: machine learning method evidence used in automatic assertion (ECO:0008004)